Organism: Bulleidia extructa W1219. Proteins placed by automatic annotation (unreviewed entries).

Other members. Genes: mtnN (HMPREF9013_1365, D2MQ17)

Pathway: L-methionine biosynthesis via salvage pathway (amino-acid biosynthesis) in Bulleidia extructa W1219.
